# Pantothenate and CoA biosynthesis - Methylomagnum ishizawai
KEGG pathway misz00770
Organism: Methylomagnum ishizawai (Prokaryotes > Bacteria > other Gammaproteobacteria > Methylomagnum)
Derived from the reference map by orthology, which does not show that the pathway is active here.
Class: Metabolism > Metabolism of cofactors and vitamins

Pantothenate biosynthesis, valine/L-aspartate => pantothenate (module M00119, complete in this genome):
1) L-Valine <=> 3-Methyl-2-oxobutanoic acid. L-Valine + 2-Oxoglutarate <=> 3-Methyl-2-oxobutanoic acid + L-Glutamate (R01214, EC 2.6.1.42). Catalysed by branched-chain amino acid aminotransferase: ilvE (MishRS11D_19560).
2) 3-Methyl-2-oxobutanoic acid => 2-Dehydropantoate. 5,10-Methylenetetrahydrofolate + 3-Methyl-2-oxobutanoic acid + H2O <=> Tetrahydrofolate + 2-Dehydropantoate (R01226, EC 2.1.2.11). Catalysed by 3-methyl-2-oxobutanoate hydroxymethyltransferase: panB (MishRS11D_41050).
3) 2-Dehydropantoate <=> (R)-Pantoate. (R)-Pantoate + NADP+ <=> 2-Dehydropantoate + NADPH + H+ (R02472, EC 1.1.1.169). Catalysed by 2-dehydropantoate 2-reductase: apbA (MishRS11D_13420).
4) New starting compound: L-Aspartate => beta-Alanine. L-Aspartate <=> beta-Alanine + CO2 (R00489, EC 4.1.1.11). Catalysed by aspartate 1-decarboxylase: panD (MishRS11D_38490).
5) (R)-Pantoate + beta-Alanine => Pantothenate. ATP + (R)-Pantoate + beta-Alanine <=> AMP + Diphosphate + Pantothenate (R02473, EC 6.3.2.1). Catalysed by pantoate--beta-alanine ligase: panC (MishRS11D_06580).

Coenzyme A biosynthesis, pantothenate => CoA (module M00120, complete in this genome):
1) Pantothenate => D-4'-Phosphopantothenate. ATP + Pantothenate <=> ADP + D-4'-Phosphopantothenate (R03018, EC 2.7.1.33). Catalysed by type III pantothenate kinase: coaX (MishRS11D_22370).
2) D-4'-Phosphopantothenate => (R)-4'-Phosphopantothenoyl-L-cysteine. CTP + D-4'-Phosphopantothenate + L-Cysteine <=> CMP + Diphosphate + (R)-4'-Phosphopantothenoyl-L-cysteine (R04231, EC 6.3.2.5). Catalysed by phosphopantothenoylcysteine decarboxylase / phosphopantothenate---cysteine ligase: coaBC (MishRS11D_06940).
3) (R)-4'-Phosphopantothenoyl-L-cysteine => Pantetheine 4'-phosphate. (R)-4'-Phosphopantothenoyl-L-cysteine <=> Pantetheine 4'-phosphate + CO2 (R03269, EC 4.1.1.36). Catalysed by phosphopantothenoylcysteine decarboxylase / phosphopantothenate---cysteine ligase: coaBC.
4) Pantetheine 4'-phosphate <=> Dephospho-CoA. ATP + Pantetheine 4'-phosphate <=> Diphosphate + Dephospho-CoA (R03035, EC 2.7.7.3). Catalysed by pantetheine-phosphate adenylyltransferase: coaD (MishRS11D_35340).
5) Dephospho-CoA => CoA. ATP + Dephospho-CoA <=> ADP + CoA (R00130, EC 2.7.1.24). Catalysed by dephospho-CoA kinase: coaE (MishRS11D_18350).

Further reactions:
3-Aminopropanal => beta-Alanine. 3-Aminopropanal + NAD+ + H2O <=> beta-Alanine + NADH + H+ (R00904, EC 1.2.1.3). Catalysed by aldehyde dehydrogenase (NAD+): MishRS11D_14580.
Pantetheine 4'-phosphate <=> Dephospho-CoA. Dephospho-CoA + H2O <=> Pantetheine 4'-phosphate + AMP (R03036, EC 3.6.1.9). Catalysed by nucleoside triphosphate diphosphatase: MishRS11D_05100.
CoA + Apo-[acyl-carrier protein] => Acyl-carrier protein + Adenosine 3',5'-bisphosphate. CoA + Apo-[acyl-carrier protein] <=> Adenosine 3',5'-bisphosphate + Acyl-carrier protein (R01625, EC 2.7.8.-). Catalysed by 4'-phosphopantetheinyl transferase: MishRS11D_39630, MishRS11D_43220.
Pyruvate => (S)-2-Acetolactate. (S)-2-Acetolactate + CO2 <=> 2 Pyruvate (R00226, EC 2.2.1.6). Catalysed by acetolactate synthase I/II/III large subunit: MishRS11D_23470, ilvI (MishRS11D_29160); acetolactate synthase I/III small subunit: ilvH (MishRS11D_29170).
(S)-2-Acetolactate => (R)-2,3-Dihydroxy-3-methylbutanoate. (R)-2,3-Dihydroxy-3-methylbutanoate + NADP+ <=> (S)-2-Acetolactate + NADPH + H+ (R04439, EC 1.1.1.86). Catalysed by ketol-acid reductoisomerase: ilvC (MishRS11D_29190).
(R)-2,3-Dihydroxy-3-methylbutanoate => 3-Methyl-2-oxobutanoic acid. (R)-2,3-Dihydroxy-3-methylbutanoate <=> 3-Methyl-2-oxobutanoic acid + H2O (R04441, EC 4.2.1.9). Catalysed by dihydroxy-acid dehydratase: ilvD (MishRS11D_34350).
Pantetheine => Pantetheine 4'-phosphate. ATP + Pantetheine <=> ADP + Pantetheine 4'-phosphate (R02971, EC 2.7.1.33). Catalysed by type III pantothenate kinase: coaX.
N-((R)-Pantothenoyl)-L-cysteine => (R)-4'-Phosphopantothenoyl-L-cysteine. ATP + N-((R)-Pantothenoyl)-L-cysteine <=> ADP + (R)-4'-Phosphopantothenoyl-L-cysteine (R04391, EC 2.7.1.33). Catalysed by type III pantothenate kinase: coaX.

Modules complete in this genome:
Valine/isoleucine biosynthesis, pyruvate => valine / 2-oxobutanoate => isoleucine (M00019)
Pantothenate biosynthesis, valine/L-aspartate => pantothenate (M00119)
Coenzyme A biosynthesis, pantothenate => CoA (M00120)
